Organism: Manihot esculenta

Inferred computationally, by protein orthology, from the curated rice pathway; names of forms and residue numbers follow that pathway's proteins.

Steps:

Step 1. betaine-aldehyde dehydrogenase
BETALD + NAD+ + H2O -> BET + NADH
Takes place in: chloroplast
Catalysed by: Homologues of BADH2, betaine-aldehyde dehydrogenase (NAD+) activity (EC 1.2.1.8)
Where:
  BETALD = betaine aldehyde
  BET = glycine betaine
  Homologues of BADH2 = any of Manes.14G070600.v8.1, LOC110617997

Members (2): LOC110617997, Manes.14G070600.v8.1

Pathway: Glycine betaine biosynthesis III
Plant Reactome R-MES-1119579

Parent pathway: Amino acid biosynthesis